Organism: Desulfofarcimen acetoxidans DSM 771, genome GCF_000024205.1 (Clostridia); 9 of 12 orthologous groups of one pathway present.

- AtpA, FoF1-type ATP synthase, alpha subunit (COG0056; EC 7.1.2.2): DTOX_RS20105 (WP_015759505.1, 501 aa)
- AtpD, FoF1-type ATP synthase, beta subunit (COG0055; EC 7.1.2.2): DTOX_RS20095 (WP_015759503.1, 474 aa)
- AtpG, FoF1-type ATP synthase, gamma subunit (COG0224; EC 7.1.2.2): DTOX_RS20100 (WP_015759504.1, 283 aa)
- AtpH, FoF1-type ATP synthase, delta subunit (COG0712; EC 7.1.2.2): DTOX_RS20110 (WP_015759506.1, 182 aa)
- AtpC, FoF1-type ATP synthase, epsilon subunit (COG0355; EC 7.1.2.2): DTOX_RS20090 (WP_015759502.1, 133 aa)
- AtpB, FoF1-type ATP synthase, membrane subunit a (COG0356; EC 7.1.2.2): DTOX_RS20125 (WP_015759509.1, 246 aa)
- AtpF, FoF1-type ATP synthase, membrane subunit b or b' (COG0711; EC 7.1.2.2): DTOX_RS20115 (WP_015759507.1, 165 aa)
- AtpE, FoF1-type ATP synthase, membrane subunit c/Archaeal/vacuolar-type H+-ATPase, subunit K (COG0636; EC 7.1.2.2): DTOX_RS20120 (WP_015759508.1, 79 aa)
- AtpZ, FoF1-type ATP synthase AtpZ/Atp1/AtpQ subunit, putative Ca2+/Mg2+ transporter (COG5336; EC 7.1.2.2): DTOX_RS20135 (WP_015759511.1, 75 aa)
Not found in this genome: AtpI (COG3312), Atp1 (COG5756), AtpR (COG5757)

Pathway or system: FoF1-type ATP synthase.
